Menaquinone biosynthesis in Callorhinus ursinus

Class: Quinol/quinone metabolism. Proteins placed by automatic annotation (unreviewed entries).

Member: 4-hydroxybenzoate polyprenyltransferase (EC 2.5.1.39). Genes: UBIAD1 (A0A3Q7MYN6)
  menadiol + (2E,6E,10E)-geranylgeranyl diphosphate = menaquinol-4 + diphosphate [RHEA:74083]
  all-trans-decaprenyl diphosphate + 4-hydroxybenzoate = 4-hydroxy-3-(all-trans-decaprenyl)benzoate + diphosphate [RHEA:44564]
